Organism: Monilinia laxa. Proteins placed by automatic annotation (unreviewed entries).

Sub-pathway: FMN from riboflavin (ATP route)
Step 1 of 1: riboflavin kinase (EC 2.7.1.26). Genes: EYC80_009358 (A0A5N6JXJ6)
  riboflavin + ATP = FMN + ADP + H(+) [RHEA:14357]

Pathway: FMN biosynthesis (cofactor biosynthesis) in Monilinia laxa.
